Organism: Phyllostachys edulis
Source: MapMan bin assignment (PLAZA 5.0)

Genes assigned to this bin (2):
- PH02Gene23932
- PH02Gene23933

MapMan bin: Cell cycle organisation > mitosis and meiosis > chromosome segregation > centromere assembly and maintenance > CENH3-recruitment factor (KNL2/Mis18)
Identifier: 13.3.2.2.4
Parent bin: Cell cycle organisation > mitosis and meiosis > chromosome segregation > centromere assembly and maintenance
